D-alanine biosynthesis in Aliiroseovarius halocynthiae

Class: Amino-acid biosynthesis. Proteins placed by automatic annotation (unreviewed entries).

Sub-pathway: D-alanine from L-alanine
Step 1 of 1: alanine racemase (EC 5.1.1.1). Genes: alr (FIL88_07955, A0A545SWX4)
  L-alanine = D-alanine [RHEA:20249]
